# Sulfur metabolism - Microbacterium foliorum
KEGG pathway mfol00920
Organism: Microbacterium foliorum (Prokaryotes > Bacteria > Actinomycetota > Microbacterium)
Genes are placed on KEGG's reference pathway by orthology. The organism may not use every step.
Class: Metabolism > Energy metabolism

[Cysteine biosynthesis, serine => cysteine (module M00021, complete in this genome)]
(1) L-Serine => O-Acetyl-L-serine. L-Serine + Acetyl-CoA <=> O-Acetyl-L-serine + CoA (R00586, EC 2.3.1.30). Catalysed by serine O-acetyltransferase: cysE (DXT68_06605).
(2) O-Acetyl-L-serine + Hydrogen sulfide => L-Cysteine. O-Acetyl-L-serine + Hydrogen sulfide <=> L-Cysteine + Acetate (R00897, EC 2.5.1.47). Catalysed by cysteine synthase: cysK (DXT68_06610), DXT68_15090.

[Further reactions]
O-Succinyl-L-homoserine + Hydrogen sulfide => Succinate + L-Homocysteine. O-Succinyl-L-homoserine + Hydrogen sulfide <=> L-Homocysteine + Succinate (R01288, EC 2.5.1.48). Catalysed by cystathionine gamma-synthase: DXT68_12820.
Thiosulfate => Sulfite. Thiosulfate + Cyanide ion <=> Sulfite + Thiocyanate (R01931, EC 2.8.1.1). Catalysed by thiosulfate/3-mercaptopyruvate sulfurtransferase: DXT68_16235, DXT68_08760.
L-Homoserine => O-Succinyl-L-homoserine. Succinyl-CoA + L-Homoserine <=> CoA + O-Succinyl-L-homoserine (R01777, EC 2.3.1.46). Catalysed by homoserine O-acetyltransferase/O-succinyltransferase: DXT68_06360.
Alkanesulfonate => Sulfite. Alkanesulfonate + Reduced FMN + Oxygen <=> Aldehyde + FMN + Sulfite + H2O (R07210, EC 1.14.14.5). Catalysed by FMN reductase: msuE (DXT68_11790), DXT68_06940; alkanesulfonate monooxygenase: DXT68_11815.
Dimethyl sulfone => Methanesulfonic acid. Dimethyl sulfone + 2 Reduced FMN + 2 Oxygen <=> Methanesulfonic acid + Formaldehyde + 2 FMN + 2 H2O (R10203, EC 1.14.14.35). Catalysed by dimethylsulfone monooxygenase: DXT68_11855.
Methanesulfonic acid => Sulfite. Methanesulfonic acid + Reduced FMN + Oxygen <=> FMN + Sulfite + H2O + Formaldehyde (R10206, EC 1.14.14.34, 1.14.14.5). Catalysed by FMN reductase: msuE, DXT68_06940; alkanesulfonate monooxygenase: DXT68_11815.

[Other genes on the map]
DXT68_10350: aliphatic sulfonate ABC transporter substrate-binding protein [K15553]
DXT68_10345: ABC transporter permease [K15554]
DXT68_10355: ABC transporter ATP-binding protein [K15555; EC 7.6.2.14]

[Modules complete in this genome]
Cysteine biosynthesis, serine => cysteine (M00021)
